Solute transport > carrier-mediated transport > CPA-type transporter superfamily > CPA group-2 transporter activities > potassium cation:proton antiporter *(KEA)
Solanum tuberosum, MapMan bin assignment (Mercator4 v7, UniTato)

Identifier: 24.2.7.2.2
Parent bin: Solute transport > carrier-mediated transport > CPA-type transporter superfamily > CPA group-2 transporter activities

Genes assigned to this bin (7):
Soltu.DM.01G033190 Soltu.DM.03G016180 Soltu.DM.05G013990 Soltu.DM.07G010890 Soltu.DM.07G010900 Soltu.DM.08G013540 Soltu.DM.11G016610
